Organism: Proteiniclasticum ruminis. Proteins placed by automatic annotation (unreviewed entries).

Sub-pathway: L-seryl-tRNA(Sec) from L-serine and tRNA(Sec)
Step 1 of 1: serine--tRNA ligase (EC 6.1.1.11). Genes: serS (SAMN04488695_107105, A0A1I5CX78)
  tRNA(Sec) + L-serine + ATP = L-seryl-tRNA(Sec) + AMP + diphosphate + H(+) [RHEA:42580]
  tRNA(Ser) + L-serine + ATP = L-seryl-tRNA(Ser) + AMP + diphosphate + H(+) [RHEA:12292]

Pathway: selenocysteinyl-tRNA(Sec) biosynthesis (aminoacyl-trna biosynthesis) in Proteiniclasticum ruminis.
